# Biosynthesis of unsaturated fatty acids - Actomonas aquatica
KEGG pathway aaqw01040
Organism: Actomonas aquatica (Prokaryotes > Bacteria > Verrucomicrobiota > Actomonas)
The steps and any description are KEGG's general ones. This genome's genes are matched to them by orthology.
Class: Metabolism > Lipid metabolism

## Reactions
- Palmitoyl-CoA => Hexadecanoic acid. Palmitoyl-CoA + H2O <=> CoA + Hexadecanoic acid (R01274, EC 3.1.2.2, 3.1.2.-). Catalysed by acyl-CoA thioesterase I: K1X11_017505.
- Stearoyl-CoA => Oleoyl-CoA. Stearoyl-CoA + 2 Ferrocytochrome b5 + Oxygen + 2 H+ <=> Oleoyl-CoA + 2 Ferricytochrome b5 + 2 H2O (R02222, EC 1.14.19.1). Catalysed by stearoyl-CoA desaturase (Delta-9 desaturase): K1X11_004690, K1X11_010360.
- Palmitoyl-CoA => Palmitoleoyl-CoA. Palmitoyl-CoA + 2 Ferrocytochrome b5 + Oxygen + 2 H+ <=> Palmitoleoyl-CoA + 2 Ferricytochrome b5 + 2 H2O (R12173, EC 1.14.19.1). Catalysed by stearoyl-CoA desaturase (Delta-9 desaturase): K1X11_004690, K1X11_010360.

## Compounds on the reference map, across all species
Palmitoyl-CoA; Arachidonate; Hexadecanoic acid; Stearoyl-CoA; Oleoyl-CoA; (9Z)-Octadecenoic acid; Oleoyl-[acyl-carrier protein]; Octadecanoic acid; Linoleate; Eicosanoyl-CoA; Linoleoyl-CoA; Arachidonyl-CoA; gamma-Linolenoyl-CoA; Dihomo-gamma-linolenate; 8,11,14-Eicosatrienoyl-CoA; Octadecanoyl-[acyl-carrier protein]; Hexadecanoyl-[acp]; Icosanoic acid; (6Z,9Z,12Z)-Octadecatrienoic acid; (9Z,12Z,15Z)-Octadecatrienoic acid; (5Z,8Z,11Z,14Z,17Z)-Icosapentaenoic acid; (4Z,7Z,10Z,13Z,16Z,19Z)-Docosahexaenoic acid; Docosanoic acid; Erucic acid; Tetracosanoic acid; (15Z)-Tetracosenoic acid; Linoleoyl-[acyl-carrier protein]; alpha-Linolenoyl-ACP; (9Z,12Z,15Z)-Octadecatrienoyl-CoA; (6Z,9Z,12Z,15Z)-Octadecatetraenoyl-CoA; (8Z,11Z,14Z,17Z)-Icosatetraenoyl-CoA; (5Z,8Z,11Z,14Z,17Z)-Icosapentaenoyl-CoA; (7Z,10Z,13Z,16Z,19Z)-Docosapentaenoyl-CoA; (9Z,12Z,15Z,18Z,21Z)-Tetracosapentaenoyl-CoA; (6Z,9Z,12Z,15Z,18Z,21Z)-Tetracosahexaenoyl-CoA; (4Z,7Z,10Z,13Z,16Z,19Z)-Docosahexaenoyl-CoA; (7Z,10Z,13Z,16Z)-Docosatetraenoyl-CoA; (9Z,12Z,15Z,18Z)-Tetracosatetraenoyl-CoA; (6Z,9Z,12Z,15Z,18Z)-Tetracosapentaenoyl-CoA; (4Z,7Z,10Z,13Z,16Z)-Docosapentaenoyl-CoA; (11Z,14Z,17Z)-Icosatrienoyl-CoA; (11Z,14Z)-Icosadienoyl-CoA; (7Z,10Z,13Z,16Z,19Z)-Docosapentaenoic acid; Icosatrienoic acid; Icosadienoic acid; Icosenoic acid; Adrenic acid; Docosanoyl-CoA; Tetracosanoyl-CoA; Icosenoyl-CoA; Docosenoyl-CoA; Tetracosenoyl-CoA; (13Z,16Z)-Docosadienoic acid; (13Z,16Z)-Docosadienoyl-CoA; Ximenoyl-CoA; Palmitoleoyl-CoA; Cerotoyl-CoA; Montanoyl-CoA; (6Z,9Z)-Octadecadienoyl-CoA; (8Z,11Z)-Icosadienoyl-CoA; (5Z,8Z,11Z)-Icosatrienoyl-CoA; (7Z,10Z,13Z)-Docosatrienoyl-CoA; Sapienoyl-CoA; cis-Vaccenoyl-CoA; Paullinoyl-CoA; (11Z,14Z,17Z,20Z,23Z)-Hexacosapentaenoyl-CoA; (13Z,16Z,19Z,22Z,25Z)-Octacosapentaenoyl-CoA; (8Z,11Z,14Z,17Z,20Z,23Z)-Hexacosahexaenoyl-CoA; (10Z,13Z,16Z,19Z,22Z,25Z)-Octacosahexaenoyl-CoA; (11Z,14Z,17Z,20Z)-Hexacosatetraenoyl-CoA; (13Z,16Z,19Z,22Z)-Octacosatetraenoyl-CoA; (8Z,11Z,14Z,17Z,20Z)-Hexacosapentaenoyl-CoA; (10Z,13Z,16Z,19Z,22Z)-Octacosapentaenoyl-CoA; (6Z,9Z)-Hexadecadienoyl-CoA
